Mycolic acid biosynthesis - Clostridium manihotivorum
KEGG pathway cmah00074
Organism: Clostridium manihotivorum (Prokaryotes > Bacteria > Clostridia > Clostridium)
Genes are placed on KEGG's reference pathway by orthology. The organism may not use every step.
Class: Metabolism > Lipid metabolism

Reactions
  Malonyl-CoA + Acyl-carrier protein => Malonyl-[acyl-carrier protein]. Malonyl-CoA + Acyl-carrier protein <=> CoA + Malonyl-[acyl-carrier protein] (R01626, EC 2.3.1.39). Catalysed by [acyl-carrier-protein] S-malonyltransferase: fabD (C1I91_22545).
  Apo-[acyl-carrier protein] => Acyl-carrier protein. CoA + Apo-[acyl-carrier protein] <=> Adenosine 3',5'-bisphosphate + Acyl-carrier protein (R01625, EC 2.7.8.7). Catalysed by holo-[acyl-carrier protein] synthase: C1I91_27035.

Other genes on the map
  acpP (C1I91_17210): acyl carrier protein [K02078]
  acpP (C1I91_22555): acyl carrier protein [K02078]
